Tyrosine metabolism in Rufibacter ruber CCM 8646
Subsystem of EMBL GEMs Rufibacter ruber CCM 8646, a genome-scale metabolic model of Rufibacter ruber CCM 8646. It holds 5 reactions and 3 genes.
The model file names no subsystems; reactions are grouped by the subsystem or pathway that their identifiers have in BiGG, VMH, KEGG or MetaCyc, so a group may be only a fragment of its pathway.

reaction | equation | compartment | EC | gene rule | PMID
34HPPOR: 4 Hydroxyphenylpyruvateoxygen oxidoreductase | 3-(4-Hydroxyphenyl)pyruvate + O2 -> CO2 + Homogentisate | cytosol | 1.13.11.27 | WP_066829417.1 | -
HGNTOR: Homogentisateoxygen 1 2 oxidoreductase  decyclizing | O2 + Homogentisate -> H+ + 4 Maleylacetoacetate | cytosol | 1.13.11.5 | - | -
MACACI: Maleylacetoacetate isomerase | 4 Maleylacetoacetate -> 4 Fumarylacetoacetate | cytosol | 5.2.1.2 | - | -
FUMAC: Fumarylacetoacetase | H2O + 4 Fumarylacetoacetate -> Acetoacetate + Fumarate + H+ | cytosol | 3.7.1.2 | WP_066839863.1 | -
HHDDI: 2-hydroxyhepta-2,4-diene-1,7-dioate isomerase | 2-Hydroxyhepta-2-4-dienedioate <-> 2-Oxohept-3-ene-1,7-dioate | cytosol | - | WP_066837735.1 | -

Genes: WP_066829417.1, WP_066839863.1, WP_066837735.1